Phenylalanine metabolism - Acinetobacter variabilis
KEGG pathway avb00360
Organism: Acinetobacter variabilis (Prokaryotes > Bacteria > other Gammaproteobacteria > Acinetobacter)
Projected from a reference pathway through KEGG orthologs, so not all of it need apply to this organism.
Class: Metabolism > Amino acid metabolism

[Phenylacetate degradation, phenylaxetate => acetyl-CoA/succinyl-CoA (module M00878, partly present)]
(1) Phenylacetic acid => Phenylacetyl-CoA. ATP + Phenylacetic acid + CoA <=> AMP + Diphosphate + Phenylacetyl-CoA (R02539, EC 6.2.1.30). Catalysed by phenylacetate-CoA ligase: paaK (RYU24_24310).
(2) Phenylacetyl-CoA => 2-(1,2-Epoxy-1,2-dihydrophenyl)acetyl-CoA. Phenylacetyl-CoA + Oxygen + NADPH + H+ <=> 2-(1,2-Epoxy-1,2-dihydrophenyl)acetyl-CoA + H2O + NADP+ (R09838, EC 1.14.13.149). Catalysed by ring-1,2-phenylacetyl-CoA epoxidase subunit PaaA: paaA (RYU24_24380); ring-1,2-phenylacetyl-CoA epoxidase subunit PaaB: paaB (RYU24_24370); ring-1,2-phenylacetyl-CoA epoxidase subunit PaaC: paaC (RYU24_24360); ring-1,2-phenylacetyl-CoA epoxidase subunit PaaD: paaD (RYU24_24350); ring-1,2-phenylacetyl-CoA epoxidase subunit PaaE: paaE (RYU24_24340).
(3) 2-(1,2-Epoxy-1,2-dihydrophenyl)acetyl-CoA <=> 2-Oxepin-2(3H)-ylideneacetyl-CoA (R09837, EC 5.3.3.18). Catalysed by 2-(1,2-epoxy-1,2-dihydrophenyl)acetyl-CoA isomerase: paaG_2 (RYU24_15950), paaG_3 (RYU24_24330).
(4) 2-Oxepin-2(3H)-ylideneacetyl-CoA => 3-Oxo-5,6-dehydrosuberyl-CoA semialdehyde. 2-Oxepin-2(3H)-ylideneacetyl-CoA + H2O <=> 3-Oxo-5,6-dehydrosuberyl-CoA semialdehyde (R09836, EC 3.3.2.12). Catalysed by oxepin-CoA hydrolase / 3-oxo-5,6-dehydrosuberyl-CoA semialdehyde dehydrogenase: paaN (RYU24_24390).
(5) 3-Oxo-5,6-dehydrosuberyl-CoA semialdehyde => 3-Oxo-5,6-dehydrosuberyl-CoA. 3-Oxo-5,6-dehydrosuberyl-CoA semialdehyde + NADP+ + H2O <=> 3-Oxo-5,6-dehydrosuberyl-CoA + NADPH + H+ (R09820, EC 1.2.1.91). Catalysed by oxepin-CoA hydrolase / 3-oxo-5,6-dehydrosuberyl-CoA semialdehyde dehydrogenase: paaN.
(6) 3-Oxo-5,6-dehydrosuberyl-CoA => 5-Carboxy-2-pentenoyl-CoA. 3-Oxo-5,6-dehydrosuberyl-CoA + CoA <=> 5-Carboxy-2-pentenoyl-CoA + Acetyl-CoA (R09839, EC 2.3.1.223). Catalysed by 2-(1,2-epoxy-1,2-dihydrophenyl)acetyl-CoA isomerase: paaG_2, paaG_3.
(7) 5-Carboxy-2-pentenoyl-CoA => (3S)-3-Hydroxyadipyl-CoA. 5-Carboxy-2-pentenoyl-CoA + H2O <=> (3S)-3-Hydroxyadipyl-CoA (R06942, EC 4.2.1.17). Catalysed by enoyl-CoA hydratase: dcaE (RYU24_15890).
(8) (3S)-3-Hydroxyadipyl-CoA => 3-Oxoadipyl-CoA. (3S)-3-Hydroxyadipyl-CoA + NAD+ <=> 3-Oxoadipyl-CoA + NADH + H+ (R06941, EC 1.1.1.157). Catalysed by 3-hydroxybutyryl-CoA dehydrogenase: dcaH (RYU24_15900).
(9) 3-Oxoadipyl-CoA => Succinyl-CoA. Reaction R00829. No gene is listed for this step.

[Trans-cinnamate degradation, trans-cinnamate => acetyl-CoA (module M00545, partly present)]
(1) trans-Cinnamate => cis-3-(3-Carboxyethenyl)-3,5-cyclohexadiene-1,2-diol. trans-Cinnamate + Oxygen + NADH + H+ <=> cis-3-(3-Carboxyethenyl)-3,5-cyclohexadiene-1,2-diol + NAD+ (R06783, EC 1.14.12.19). Catalysed by 3-phenylpropionate/trans-cinnamate dioxygenase ferredoxin reductase component: hcaD (RYU24_27040); 3-phenylpropionate/trans-cinnamate dioxygenase subunit alpha: hcaE (RYU24_27090); 3-phenylpropionate/trans-cinnamate dioxygenase subunit beta: hcaF (RYU24_27080); 3-phenylpropionate/trans-cinnamate dioxygenase ferredoxin component: hcaC (RYU24_27070).
(2) cis-3-(3-Carboxyethenyl)-3,5-cyclohexadiene-1,2-diol => trans-2,3-Dihydroxycinnamate. cis-3-(3-Carboxyethenyl)-3,5-cyclohexadiene-1,2-diol + NAD+ <=> trans-2,3-Dihydroxycinnamate + NADH + H+ (R06785, EC 1.3.1.87). Catalysed by 2,3-dihydroxy-2,3-dihydrophenylpropionate dehydrogenase: hcaB (RYU24_27060).
(3) From the substrate of step 1: trans-Cinnamate => trans-3-Hydroxycinnamate. Reaction R06781. No gene is listed for this step.
(4) trans-3-Hydroxycinnamate => trans-2,3-Dihydroxycinnamate. trans-3-Hydroxycinnamate + Oxygen + NADH + H+ <=> trans-2,3-Dihydroxycinnamate + H2O + NAD+ (R06787, EC 1.14.13.127). Catalysed by 3-(3-hydroxy-phenyl)propionate hydroxylase: RYU24_08110.
(5) trans-2,3-Dihydroxycinnamate => 2-Hydroxy-6-ketononatrienedioate. trans-2,3-Dihydroxycinnamate + Oxygen <=> 2-Hydroxy-6-ketononatrienedioate (R06788, EC 1.13.11.16). Catalysed by 2,3-dihydroxyphenylpropionate 1,2-dioxygenase: mhpB (RYU24_27050).
(6) 2-Hydroxy-6-ketononatrienedioate => 2-Hydroxy-2,4-pentadienoate. Reaction R06789. No gene is listed for this step.
(7) 2-Hydroxy-2,4-pentadienoate => 4-Hydroxy-2-oxopentanoate. 2-Hydroxy-2,4-pentadienoate + H2O <=> 4-Hydroxy-2-oxopentanoate (R02601, EC 4.2.1.80). Catalysed by 2-keto-4-pentenoate hydratase: mhpD (RYU24_27170).
(8) 4-Hydroxy-2-oxopentanoate => Acetaldehyde. Reaction R00750. No gene is listed for this step.
(9) Acetaldehyde <=> Acetyl-CoA. Reaction R00228. No gene is listed for this step.

[Further reactions]
3-(2,3-Dihydroxyphenyl)propanoate => 2-Hydroxy-6-oxonona-2,4-diene-1,9-dioate. 3-(2,3-Dihydroxyphenyl)propanoate + Oxygen <=> 2-Hydroxy-6-oxonona-2,4-diene-1,9-dioate (R04376, EC 1.13.11.16). Catalysed by 2,3-dihydroxyphenylpropionate 1,2-dioxygenase: mhpB.
3-(3-Hydroxyphenyl)propanoic acid => 3-(2,3-Dihydroxyphenyl)propanoate. 3-(3-Hydroxyphenyl)propanoic acid + Oxygen + NADH + H+ <=> 3-(2,3-Dihydroxyphenyl)propanoate + H2O + NAD+ (R06786, EC 1.14.13.127). Catalysed by 3-(3-hydroxy-phenyl)propionate hydroxylase: RYU24_08110.
Phenylpropanoate => cis-3-(Carboxy-ethyl)-3,5-cyclo-hexadiene-1,2-diol. Phenylpropanoate + Oxygen + NADH + H+ <=> cis-3-(Carboxy-ethyl)-3,5-cyclo-hexadiene-1,2-diol + NAD+ (R06782, EC 1.14.12.19). Catalysed by 3-phenylpropionate/trans-cinnamate dioxygenase ferredoxin reductase component: hcaD; 3-phenylpropionate/trans-cinnamate dioxygenase subunit alpha: hcaE; 3-phenylpropionate/trans-cinnamate dioxygenase subunit beta: hcaF; 3-phenylpropionate/trans-cinnamate dioxygenase ferredoxin component: hcaC.
cis-3-(Carboxy-ethyl)-3,5-cyclo-hexadiene-1,2-diol => 3-(2,3-Dihydroxyphenyl)propanoate. cis-3-(Carboxy-ethyl)-3,5-cyclo-hexadiene-1,2-diol + NAD+ <=> 3-(2,3-Dihydroxyphenyl)propanoate + NADH + H+ (R06784, EC 1.3.1.87). Catalysed by 2,3-dihydroxy-2,3-dihydrophenylpropionate dehydrogenase: hcaB.
Phenylacetyl-CoA => Phenylacetic acid. Phenylacetyl-CoA + H2O <=> Phenylacetic acid + CoA (R09840, EC 3.1.2.-). Catalysed by acyl-CoA thioesterase: RYU24_11160.
Phenylpyruvate <=> L-Phenylalanine. L-Phenylalanine + 2-Oxoglutarate <=> Phenylpyruvate + L-Glutamate (R00694, EC 2.6.1.1, 2.6.1.57, 2.6.1.9). Catalysed by aspartate aminotransferase: aspC (RYU24_10330); histidinol-phosphate aminotransferase: hisC (RYU24_24640), hisC2 (RYU24_10890); aromatic-amino-acid transaminase: tyrB (RYU24_23160).
D-Phenylalanine => Phenylpyruvate. D-Phenylalanine + H2O + Quinone <=> Phenylpyruvate + Ammonia + Hydroquinone (R01374, EC 1.4.5.1). Catalysed by D-amino-acid dehydrogenase: dadA3 (RYU24_14720), dadA (RYU24_23860).
Phenylpyruvate => 2-Hydroxyphenylacetate. Phenylpyruvate + Oxygen <=> 2-Hydroxyphenylacetate + CO2 (R01372, EC 1.13.11.27). Catalysed by 4-hydroxyphenylpyruvate dioxygenase: hpd (RYU24_23140).
2-Phenylacetamide => Phenylacetic acid. 2-Phenylacetamide + H2O <=> Phenylacetic acid + Ammonia (R02540, EC 3.5.1.4). Catalysed by amidase: RYU24_17010.
L-Phenylalanine => 2-Phenylacetamide. L-Phenylalanine + Oxygen <=> 2-Phenylacetamide + CO2 (R00698, EC 1.11.1.21). Catalysed by catalase-peroxidase: RYU24_26970.
